KBase model GCF_000152245.2: Purine metabolism
Organism: Eubacterium callanderi
38 reactions and 36 genes.
The model file names no subsystems; reactions are grouped by the subsystem or pathway that their identifiers have in BiGG, VMH, KEGG or MetaCyc, so a group may be only a fragment of its pathway.

1. IMP:diphosphate phospho-D-ribosyltransferase (rxn00836_c0), EC 2.4.2.8
   PRPP + HYXN → PPi + H+ + IMP  (cytosol)
   Genes: hpt

2. IMP:L-aspartate ligase (GDP-forming) (rxn00838_c0), EC 6.3.4.4
   GTP + L-Aspartate + IMP → Phosphate + GDP + 2 H+ + Adenylosuccinate  (cytosol)
   Genes: ELI_RS17395

3. N6-(1,2-dicarboxyethyl)AMP AMP-lyase (fumarate-forming) (rxn00800_c0), EC 4.3.2.2
   Adenylosuccinate ⇌ AMP + Fumarate  (cytosol)
   Genes: purB

4. 1-(5'-Phosphoribosyl)-5-amino-4-(N-succinocarboxamide)-imidazole AMP-lyase (rxn03136_c0), EC 4.3.2.2
   SAICAR ⇌ H+ + Fumarate + AICAR  (cytosol)
   Genes: purB

5. 10-Formyltetrahydrofolate:5'-phosphoribosyl-5-amino-4-imidazolecarboxamide formyltransferase (rxn03137_c0), EC 2.1.2.3
   10-Formyltetrahydrofolate + AICAR ⇌ Tetrahydrofolate + FAICAR  (cytosol)
   Genes: purH and ELI_RS07535

6. 10-Formyltetrahydrofolate:5'-phosphoribosylglycinamide formyltransferase (rxn03004_c0), EC 2.1.2.2
   10-Formyltetrahydrofolate + GAR ⇌ H+ + Tetrahydrofolate + N-Formyl-GAR  (cytosol)
   Genes: purN

7. 5'-Phosphoribosylformylglycinamide:L-glutamine amido-ligase (ADP-forming) (rxn03084_c0), EC 6.3.5.3
   H2O + ATP + L-Glutamine + N-Formyl-GAR → ADP + Phosphate + L-Glutamate + H+ + 5'-Phosphoribosylformylglycinamidine  (cytosol)
   Genes: ELI_RS05260

8. 2-(Formamido)-N1-(5-phosphoribosyl)acetamidine cyclo-ligase (ADP-forming) (rxn02937_c0), EC 6.3.3.1
   ATP + 5'-Phosphoribosylformylglycinamidine ⇌ ADP + Phosphate + H+ + AIR  (cytosol)
   Genes: purM

9. IMP 1,2-hydrolase (decyclizing) (rxn00832_c0), EC 2.1.2.3, 3.5.4.10
   H2O + IMP ⇌ FAICAR  (cytosol)
   Genes: purH and ELI_RS07535

10. Inosine 5'-monophosphate phosphohydrolase (rxn00831_c0), EC 3.1.3.5, 3.1.3.99
   H2O + IMP → Phosphate + Inosine  (cytosol)
   Genes: ELI_RS03725 and ELI_RS15535 and ELI_RS05130 and ELI_RS03065 and ELI_RS09115

11. IMP:NAD+ oxidoreductase (rxn00834_c0), EC 1.1.1.205
   H2O + NAD + IMP ⇌ NADH + H+ + XMP  (cytosol)
   Genes: ELI_RS05085 and ELI_RS03175

12. Xanthosine-5'-phosphate:L-glutamine amido-ligase (AMP-forming) (rxn00917_c0), EC 6.3.5.2
   H2O + ATP + L-Glutamine + XMP → PPi + AMP + L-Glutamate + 3 H+ + GMP  (cytosol)
   Genes: guaA and ELI_RS13035 and guaA

13. Guanosine 5'-monophosphate phosphohydrolase (rxn00913_c0), EC 3.1.3.5
   H2O + GMP → Phosphate + Guanosine  (cytosol)
   Genes: ELI_RS03725 and ELI_RS15535 and ELI_RS05130 and ELI_RS03065 and ELI_RS09115

14. ATP:GMP phosphotransferase (rxn00239_c0), EC 2.7.4.8
   ATP + H+ + GMP ⇌ ADP + GDP  (cytosol)
   Genes: gmk

15. Xanthosine 5'-phosphate phosphohydrolase (rxn01961_c0), EC 3.1.3.5
   H2O + XMP → Phosphate + Xanthosine  (cytosol)
   Genes: ELI_RS03725 and ELI_RS15535 and ELI_RS05130 and ELI_RS03065 and ELI_RS09115

16. hypoxanthine:NAD+ oxidoreductase (rxn01297_c0), EC 1.17.1.4
   H2O + NAD + HYXN ⇌ NADH + H+ + XAN  (cytosol)
   Genes: xdh

17. xanthine:NAD+ oxidoreductase (rxn01522_c0), EC 1.1.1.204, 1.17.1.4
   H2O + NAD + XAN → NADH + H+ + Urate  (cytosol)
   Genes: xdh

18. XMP:pyrophosphate phosphoribosyltransferase (rxn01544_c0), EC 2.4.2.22, 2.4.2.8
   PRPP + XAN → PPi + H+ + XMP  (cytosol)
   Genes: hpt or ELI_RS03580

19. ATP:AMP phosphotransferase (rxn00097_c0), EC 2.7.4.3
   ATP + AMP + H+ ⇌ 2 ADP  (cytosol)
   Genes: ELI_RS17945

20. 1-(5-Phospho-D-ribosyl)-5-amino-4-imidazolecarboxylate carboxy-lyase (rxn02938_c0), EC 4.1.1.21
   H+ + 5'-Phosphoribosyl-4-carboxy-5-aminoimidazole → CO2 + AIR  (cytosol)
   Genes: purE or purE

21. 2'-Deoxyguanosine 5'-monophosphate phosphohydrolase (rxn01445_c0), EC 3.1.3.5
   H2O + dGMP → Phosphate + Deoxyguanosine  (cytosol)
   Genes: ELI_RS03725 and ELI_RS15535 and ELI_RS05130 and ELI_RS03065 and ELI_RS09115

22. dGTP triphosphohydrolase (rxn01352_c0), EC 3.1.5.1
   H2O + dGTP ⇌ Deoxyguanosine + Triphosphate  (cytosol)
   Genes: ELI_RS00565

23. 2'-Deoxyguanosine 5'-triphosphate:oxydized-thioredoxin 2'-oxidoreductase (rxn05234_c0), EC 1.17.4.2
   GTP + trdrd → H2O + dGTP + trdox  (cytosol)
   Genes: ELI_RS16285

24. rxn04457 (rxn04457_c0)
   5-Hydroxy-2-oxo-4-ureido-2,5-dihydro-1H-imidazole-5-carboxylate → CO2 + (R)-Allantoin  (cytosol)

25. AMP:diphosphate phospho-D-ribosyltransferase (rxn00139_c0), EC 2.4.2.7, 2.4.2.8
   PRPP + Adenine → PPi + AMP + H+  (cytosol)
   Genes: ELI_RS15760

26. 5-phosphoribosylamine:diphosphate phospho-alpha-D-ribosyltransferase (glutamate-amidating) (rxn00790_c0), EC 2.4.2.14
   H2O + L-Glutamine + PRPP → PPi + L-Glutamate + H+ + 5-Phosphoribosylamine  (cytosol)
   Genes: ELI_RS10955 and purF

27. 5-Phospho-D-ribosylamine:glycine ligase (ADP-forming) (rxn02895_c0), EC 6.3.4.13
   ATP + Glycine + 5-Phosphoribosylamine → ADP + Phosphate + H+ + GAR  (cytosol)
   Genes: purD

28. Adenosine 5'-monophosphate phosphohydrolase (rxn00132_c0), EC 3.1.3.5
   H2O + AMP → Phosphate + Adenosine  (cytosol)
   Genes: ELI_RS03725 and ELI_RS15535 and ELI_RS05130 and ELI_RS03065 and ELI_RS09115

29. ATP:(d)GMP phosphotransferase (rxn01509_c0), EC 2.7.4.12, 2.7.4.8
   ATP + H+ + dGMP ⇌ ADP + dGDP  (cytosol)
   Genes: gmk

30. GMP:diphosphate 5-phospho-alpha-D-ribosyltransferase (rxn00915_c0), EC 2.4.2.22, 2.4.2.7, 2.4.2.8
   PRPP + Guanine → PPi + H+ + GMP  (cytosol)
   Genes: hpt

31. 1-(5-Phosphoribosyl)-5-amino-4-carboxyimidazole:L-aspartate ligase (ADP-forming) (rxn03147_c0), EC 6.3.2.6
   ATP + L-Aspartate + 5'-Phosphoribosyl-4-carboxy-5-aminoimidazole → ADP + Phosphate + H+ + SAICAR  (cytosol)
   Genes: purC

32. ADPribose ribophosphohydrolase (rxn00775_c0), EC 3.6.1.-, 3.6.1.13, 3.6.1.21
   H2O + ADPribose → AMP + 2 H+ + ribose-5-phosphate  (cytosol)
   Genes: ELI_RS11025

33. ATP:GTP 3'-diphosphotransferase (rxn00303_c0), EC 2.7.6.5
   ATP + GTP ⇌ AMP + 2 H+ + Guanosine 5'-triphosphate,3'-diphosphate  (cytosol)
   Genes: ELI_RS15755 or (ELI_RS16595 and ELI_RS05960)

34. ATP diphosphate-lyase (cyclizing; 3',5'-cyclic-AMP-forming) (rxn00065_c0), EC 4.6.1.1
   ATP → PPi + H+ + cAMP  (cytosol)
   Genes: (ELI_RS10140 and ELI_RS02255) or (ELI_RS10140 and ELI_RS02255)

35. ATP:dAMP phosphotransferase (rxn01127_c0), EC 2.7.4.11, 2.7.4.3
   ATP + H+ + dAMP ⇌ ADP + dADP  (cytosol)
   Genes: ELI_RS17945

36. 2'-Deoxyadenosine 5'-monophosphate phosphohydrolase (rxn01507_c0), EC 3.1.3.5
   H2O + dAMP → Phosphate + Deoxyadenosine  (cytosol)
   Genes: ELI_RS03725 and ELI_RS15535 and ELI_RS05130 and ELI_RS03065 and ELI_RS09115

37. ATP:carbamate phosphotransferase (rxn00114_c0), EC 2.7.2.2
   ATP + CO2 + NH3 ⇌ ADP + 2 H+ + Carbamoylphosphate  (cytosol)
   Genes: arcC

38. 2'-Deoxyadenosine 5'-triphosphate:oxydized-thioredoxin 2'-oxidoreductase (rxn05232_c0), EC 1.17.4.2
   ATP + trdrd → H2O + dATP + trdox  (cytosol)
   Genes: ELI_RS16285

Genes: hpt, purB, xdh, ELI_RS17945, ELI_RS03725, ELI_RS15535, ELI_RS05130, ELI_RS03065, ELI_RS09115, purE, guaA, ELI_RS13035, ELI_RS16285, ELI_RS15760, ELI_RS10955, purF, ELI_RS17395, ELI_RS00565, gmk, purC, ELI_RS03580, purH, ELI_RS07535, ELI_RS11025, purD, ELI_RS15755, ELI_RS16595, ELI_RS05960, ELI_RS10140, ELI_RS02255, purM, ELI_RS05085, ELI_RS03175, ELI_RS05260, arcC, purN